Coenzyme A biosynthesis in Aquirufa antheringensis

Class: Cofactor biosynthesis. Proteins placed by automatic annotation (unreviewed entries).

Sub-pathway: CoA from (R)-pantothenate
Step 1 of 5: pantothenate kinase (EC 2.7.1.33). Genes: coaX (EWU20_06355, A0A4Q9BA98), coaX (EWU20_01115, A0A4Q9BHT4)
  (R)-pantothenate + ATP = (R)-4'-phosphopantothenate + ADP + H(+) [RHEA:16373]
Step 3 of 5: phosphopantothenoylcysteine decarboxylase (EC 4.1.1.36); phosphopantothenate--cysteine ligase (CTP) (EC 6.3.2.5). Genes: coaBC (EWU20_01095, A0A4Q9BG11)
  N-[(R)-4-phosphopantothenoyl]-L-cysteine + H(+) = (R)-4'-phosphopantetheine + CO2 [RHEA:16793]
  (R)-4'-phosphopantothenate + L-cysteine + CTP = N-[(R)-4-phosphopantothenoyl]-L-cysteine + CMP + diphosphate + H(+) [RHEA:19397]
Step 4 of 5: pantetheine-phosphate adenylyltransferase (EC 2.7.7.3). Genes: coaD (EWU20_06755, A0A4Q9BD98)
  (R)-4'-phosphopantetheine + ATP + H(+) = 3'-dephospho-CoA + diphosphate [RHEA:19801]
Step 5 of 5: dephospho-CoA kinase (EC 2.7.1.24). Genes: coaE (EWU20_09015, A0A4Q9BBW8)
  3'-dephospho-CoA + ATP = ADP + CoA + H(+) [RHEA:18245]
